# Vesicle trafficking > endocytic trafficking > ESCRT-mediated sorting > ESCRT-regulatory factor (ISTL)

Organism: Quercus lobata
Source: MapMan bin assignment (PLAZA 5.0)

Genes assigned to this bin (13):
- LOC115954809 (uncharacterized LOC115954809)
- LOC115976157 (uncharacterized LOC115976157)
- LOC115976950 (uncharacterized LOC115976950)
- LOC115978064 (uncharacterized LOC115978064)
- LOC115978068 (uncharacterized LOC115978068)
- LOC115990678 (Regulator of Vps4 activity in the MVB pathway protein)
- LOC115992056 (uncharacterized LOC115992056)
- LOC115995185 (Regulator of Vps4 activity in the MVB pathway protein)
- QL02p034859
- QL08p016922
- QL08p019608
- QL09p002143
- QL09p002217

Identifier: 22.4.1.5
Parent bin: Vesicle trafficking > endocytic trafficking > ESCRT-mediated sorting
